NAD(+) biosynthesis in Tissierella creatinophila DSM 6911

Class: Cofactor biosynthesis. Proteins placed by automatic annotation (unreviewed entries).

Sub-pathway: iminoaspartate from L-aspartate (oxidase route)
Step 1 of 1: L-aspartate oxidase (EC 1.4.3.16). Genes: nadB (TICRE_24680, A0A1U7M2V2)
  L-aspartate + O2 = iminosuccinate + H2O2 [RHEA:25876]

Sub-pathway: nicotinate D-ribonucleotide from nicotinate
Step 1 of 1: nicotinate phosphoribosyltransferase (EC 6.3.4.21). Genes: pncB2 (TICRE_05570, A0A1U7M7Y3)
  5-phospho-alpha-D-ribose 1-diphosphate + nicotinate + ATP + H2O = nicotinate beta-D-ribonucleotide + ADP + phosphate + diphosphate [RHEA:36163]

Sub-pathway: quinolinate from iminoaspartate
Step 1 of 1: quinolinate synthase (EC 2.5.1.72). Genes: nadA (TICRE_24670, A0A1U7M2U6)
  iminosuccinate + dihydroxyacetone phosphate = quinolinate + phosphate + 2 H2O + H(+) [RHEA:25888]

Sub-pathway: nicotinate D-ribonucleotide from quinolinate
Step 1 of 1: nicotinate-nucleotide diphosphorylase (carboxylating) (EC 2.4.2.19). Genes: nadC (TICRE_24690, A0A1U7M2Z0)
  nicotinate beta-D-ribonucleotide + CO2 + diphosphate = quinolinate + 5-phospho-alpha-D-ribose 1-diphosphate + 2 H(+) [RHEA:12733]

Sub-pathway: deamido-NAD(+) from nicotinate D-ribonucleotide
Step 1 of 1: nicotinate-nucleotide adenylyltransferase (EC 2.7.7.18). Genes: nadD (TICRE_06780, A0A1U7M800)
  nicotinate beta-D-ribonucleotide + ATP + H(+) = deamido-NAD(+) + diphosphate [RHEA:22860]

Sub-pathway: NAD(+) from deamido-NAD(+) (ammonia route)
Step 1 of 1: NAD(+) synthase (EC 6.3.1.5). Genes: nadE (TICRE_24930, A0A1U7M2B4)
  deamido-NAD(+) + NH4(+) + ATP = AMP + diphosphate + NAD(+) + H(+) [RHEA:21188]
